A KEGG organism pathway
Organism: Piscinibacter gummiphilus (Prokaryotes > Bacteria > Betaproteobacteria > Piscinibacter)
Genes are placed on KEGG's reference pathway by orthology. The organism may not use every step.

Reaction sequence 1 (genes listed for only part of it):
(1) D-Glyceraldehyde 3-phosphate + Pyruvate <=> 1-Deoxy-D-xylulose 5-phosphate. Pyruvate + D-Glyceraldehyde 3-phosphate <=> 1-Deoxy-D-xylulose 5-phosphate + CO2 (R05636, EC 2.2.1.7). Catalysed by 1-deoxy-D-xylulose-5-phosphate synthase: A4W93_19415.
(2) 1-Deoxy-D-xylulose 5-phosphate => 2-C-Methyl-D-erythritol 4-phosphate. 2-C-Methyl-D-erythritol 4-phosphate + NADP+ <=> 1-Deoxy-D-xylulose 5-phosphate + NADPH + H+ (R05688, EC 1.1.1.267). Catalysed by 1-deoxy-D-xylulose-5-phosphate reductoisomerase: A4W93_13005.
(3) 2-C-Methyl-D-erythritol 4-phosphate => 4-(Cytidine 5'-diphospho)-2-C-methyl-D-erythritol. 2-C-Methyl-D-erythritol 4-phosphate + CTP <=> 4-(Cytidine 5'-diphospho)-2-C-methyl-D-erythritol + Diphosphate (R05633, EC 2.7.7.60). Catalysed by 2-C-methyl-D-erythritol 4-phosphate cytidylyltransferase: A4W93_15515.
(4) 4-(Cytidine 5'-diphospho)-2-C-methyl-D-erythritol => 2-Phospho-4-(cytidine 5'-diphospho)-2-C-methyl-D-erythritol. 4-(Cytidine 5'-diphospho)-2-C-methyl-D-erythritol + ATP <=> 2-Phospho-4-(cytidine 5'-diphospho)-2-C-methyl-D-erythritol + ADP (R05634, EC 2.7.1.148). Catalysed by 4-diphosphocytidyl-2-C-methyl-D-erythritol kinase: ipk (A4W93_04955).
(5) 2-Phospho-4-(cytidine 5'-diphospho)-2-C-methyl-D-erythritol => 2-C-Methyl-D-erythritol 2,4-cyclodiphosphate. 2-Phospho-4-(cytidine 5'-diphospho)-2-C-methyl-D-erythritol <=> 2-C-Methyl-D-erythritol 2,4-cyclodiphosphate + CMP (R05637, EC 4.6.1.12). Catalysed by 2-C-methyl-D-erythritol 2,4-cyclodiphosphate synthase: A4W93_15510.
(6) 2-C-Methyl-D-erythritol 2,4-cyclodiphosphate => 1-Hydroxy-2-methyl-2-butenyl 4-diphosphate. 2-C-Methyl-D-erythritol 2,4-cyclodiphosphate + 2 Reduced ferredoxin <=> 1-Hydroxy-2-methyl-2-butenyl 4-diphosphate + H2O + 2 Oxidized ferredoxin (R08689, EC 1.17.7.1). Catalysed by (E)-4-hydroxy-3-methylbut-2-enyl-diphosphate synthase: ispG (A4W93_12890). Alternatively: 1-Hydroxy-2-methyl-2-butenyl 4-diphosphate + H2O + Oxidized flavodoxin <=> 2-C-Methyl-D-erythritol 2,4-cyclodiphosphate + Reduced flavodoxin (R10859, EC 1.17.7.3). Catalysed by (E)-4-hydroxy-3-methylbut-2-enyl-diphosphate synthase: ispG.
(7) 1-Hydroxy-2-methyl-2-butenyl 4-diphosphate => Isopentenyl diphosphate. 1-Hydroxy-2-methyl-2-butenyl 4-diphosphate + 2 Reduced ferredoxin + 2 H+ <=> Isopentenyl diphosphate + 2 Oxidized ferredoxin + H2O (R05884, EC 1.17.7.4). Catalysed by 4-hydroxy-3-methylbut-2-en-1-yl diphosphate reductase: ispH (A4W93_22995).
(8) Isopentenyl diphosphate <=> Dimethylallyl diphosphate. Reaction R01123. No gene is listed for this step.

Reaction sequence 2 (genes listed for only part of it):
(1) Dimethylallyl diphosphate + Isopentenyl diphosphate => Geranyl diphosphate. Dimethylallyl diphosphate + Isopentenyl diphosphate <=> Diphosphate + Geranyl diphosphate (R01658, EC 2.5.1.1). Catalysed by farnesyl diphosphate synthase: A4W93_19420.
(2) Geranyl diphosphate + Isopentenyl diphosphate => trans,trans-Farnesyl diphosphate. Geranyl diphosphate + Isopentenyl diphosphate <=> Diphosphate + trans,trans-Farnesyl diphosphate (R02003, EC 2.5.1.10). Catalysed by farnesyl diphosphate synthase: A4W93_19420.
(3) trans,trans-Farnesyl diphosphate + Isopentenyl diphosphate => Geranylgeranyl diphosphate. Reaction R02061. No gene is listed for this step.

Further reactions:
* Acetyl-CoA <=> Acetoacetyl-CoA. 2 Acetyl-CoA <=> CoA + Acetoacetyl-CoA (R00238, EC 2.3.1.16, 2.3.1.9). Catalysed by acetyl-CoA C-acetyltransferase: A4W93_07075, A4W93_07250, A4W93_10490, A4W93_17650, A4W93_24835; acetyl-CoA acyltransferase: A4W93_04650, A4W93_13665.
* (S)-3-Hydroxy-3-methylglutaryl-CoA <=> (R)-Mevalonate. (R)-Mevalonate + CoA + 2 NAD+ <=> (S)-3-Hydroxy-3-methylglutaryl-CoA + 2 NADH + 2 H+ (R02081, EC 1.1.1.88). Catalysed by hydroxymethylglutaryl-CoA reductase: A4W93_17485.
* trans-Anhydromevalonate 5-phosphate => Isopentenyl phosphate. trans-Anhydromevalonate 5-phosphate <=> Isopentenyl phosphate + CO2 (R12895, EC 4.1.1.126). Catalysed by flavin prenyltransferase: A4W93_24415.
* 1-Hydroxy-2-methyl-2-butenyl 4-diphosphate => Dimethylallyl diphosphate. Dimethylallyl diphosphate + 2 Oxidized ferredoxin + H2O <=> 1-Hydroxy-2-methyl-2-butenyl 4-diphosphate + 2 Reduced ferredoxin + 2 H+ (R08210, EC 1.17.7.4). Catalysed by 4-hydroxy-3-methylbut-2-en-1-yl diphosphate reductase: ispH.
* trans,trans-Farnesyl diphosphate => di-trans,poly-cis-Undecaprenyl diphosphate. trans,trans-Farnesyl diphosphate + 8 Isopentenyl diphosphate <=> di-trans,poly-cis-Undecaprenyl diphosphate + 8 Diphosphate (R06447, EC 2.5.1.31). Catalysed by undecaprenyl diphosphate synthase: A4W93_12995.
* trans,trans-Farnesyl diphosphate => all-trans-Octaprenyl diphosphate. trans,trans-Farnesyl diphosphate + 5 Isopentenyl diphosphate <=> all-trans-Octaprenyl diphosphate + 5 Diphosphate (R09248, EC 2.5.1.90). Catalysed by octaprenyl-diphosphate synthase: A4W93_24455.
* S-Farnesyl protein => Protein C-terminal S-farnesyl-L-cysteine. S-Farnesyl protein + H2O <=> Protein C-terminal S-farnesyl-L-cysteine + Peptide (R09845, EC 3.4.24.84). Catalysed by STE24 endopeptidase: A4W93_18115.

The pathway described above: Terpenoid backbone biosynthesis - Piscinibacter gummiphilus
KEGG pathway rgu00900
Class: Metabolism > Metabolism of terpenoids and polyketides

Terpenoids, also known as isoprenoids, are a large class of natural products consisting of isoprene (C5) units. There are two biosynthetic pathways, the mevalonate pathway and the non-mevalonate pathway or the MEP/DOXP pathway, for the terpenoid building blocks: isopentenyl diphosphate (IPP) and dimethylallyl diphosphate (DMAPP). The action of prenyltransferases then generates higher-order building blocks: geranyl diphosphate (GPP), farsenyl diphosphate (FPP), and geranylgeranyl diphosphate (GGPP), which are the precursors of monoterpenoids (C10), sesquiterpenoids (C15), and diterpenoids (C20), respectively. Condensation of these building blocks gives rise to the precursors of sterols (C30) and carotenoids (C40). The MEP/DOXP pathway is absent in higher animals and fungi, but in green plants the MEP/DOXP and mevalonate pathways co-exist in separate cellular compartments. The MEP/DOXP pathway, operating in the plastids, is responsible for the formation of essential oil monoterpenes and linalyl acetate, some sesquiterpenes, diterpenes, and carotenoids and phytol. The mevalonate pathway, operating in the cytosol, gives rise to triterpenes, sterols, and most sesquiterpenes.
